CTP biosynthesis via de novo pathway in Calocera cornea HHB12733

Class: Pyrimidine metabolism. Proteins placed by automatic annotation (unreviewed entries).

Sub-pathway: CTP from UDP
Step 2 of 2: CTP synthase (glutamine hydrolyzing) (EC 6.3.4.2). Genes: CALCODRAFT_358760 (A0A165ENA7)
  UTP + L-glutamine + ATP + H2O = CTP + L-glutamate + ADP + phosphate + 2 H(+) [RHEA:26426]
